Organism: Dimocarpus longan. Proteins placed by automatic annotation (unreviewed entries).

Member: tRNA 4-demethylwyosine synthase (AdoMet-dependent) (EC 4.1.3.44). Genes: FLD-1 (G8E4B8)
  N(1)-methylguanosine(37) in tRNA(Phe) + pyruvate + S-adenosyl-L-methionine = 4-demethylwyosine(37) in tRNA(Phe) + 5'-deoxyadenosine + L-methionine + CO2 + H2O [RHEA:36347]

Pathway: wybutosine-tRNA(Phe) biosynthesis (trna modification) in Dimocarpus longan.
